UDP-N-acetyl-alpha-D-glucosamine biosynthesis in Photobacterium proteolyticum

Class: Nucleotide-sugar biosynthesis. Proteins placed by automatic annotation (unreviewed entries).

Sub-pathway: UDP-N-acetyl-alpha-D-glucosamine from N-acetyl-alpha-D-glucosamine 1-phosphate
Step 1 of 1: UDP-N-acetylglucosamine diphosphorylase (EC 2.7.7.23); glucosamine-1-phosphate N-acetyltransferase (EC 2.3.1.157). Genes: glmU (BIT28_08505, A0A1Q9H0Z8)
  N-acetyl-alpha-D-glucosamine 1-phosphate + UTP + H(+) = UDP-N-acetyl-alpha-D-glucosamine + diphosphate [RHEA:13509]
  alpha-D-glucosamine 1-phosphate + acetyl-CoA = N-acetyl-alpha-D-glucosamine 1-phosphate + CoA + H(+) [RHEA:13725]
